One subsystem of EMBL GEMs Hymenobacter roseosalivarius DSM 11622, a genome-scale metabolic model of Hymenobacter roseosalivarius DSM 11622: 30 reactions and 15 genes.
The model file names no subsystems; reactions are grouped by the subsystem or pathway that their identifiers have in BiGG, VMH, KEGG or MetaCyc, so a group may be only a fragment of its pathway.

reaction | equation | compartment | EC | gene rule | PMID
Calcium / sodium antiporter (1:1) | Calcium [cytosol] + Sodium [periplasm] <-> Sodium [cytosol] + Calcium [periplasm] | several | - | - | -
Chloride transport out via proton antiport (2:1) (periplasm) | H+ [cytosol] + 2 Chloride [periplasm] -> 2 Chloride [cytosol] + H+ [periplasm] | several | - | WP_084447223.1 | -
Cobalt (Co+2) ABC transporter (periplasm) | ATP [cytosol] + Co2+ [cytosol] + H2O [cytosol] -> ADP [cytosol] + H+ [cytosol] + Phosphate [cytosol] + Co2+ [periplasm] | several | - | WP_084447350.1 | -
Cobalt (Co+2) transport out via proton antiport (periplasm) | Co2+ [cytosol] + H+ [periplasm] -> H+ [cytosol] + Co2+ [periplasm] | several | - | WP_084443840.1 or WP_084444221.1 | -
Copper (Cu+2) ABC transporter (periplasm) | ATP [cytosol] + Cu2+ [cytosol] + H2O [cytosol] -> ADP [cytosol] + H+ [cytosol] + Phosphate [cytosol] + Cu2+ [periplasm] | several | 3.6.3.4 | WP_084447350.1 | -
FMNH2-dependent monooxygenase | Reduced FMN + Isethionic acid + O2 -> FMN + Glycolaldehyde + H+ + H2O + Sulfite | cytosol | 1.14.14.5 | WP_084443771.1 | -
FMNH2-dependent monooxygenase (methanesulfonate) | Reduced FMN + Methanesulfonate + O2 -> Formaldehyde + FMN + H+ + H2O + Sulfite | cytosol | 1.14.14.5 | WP_084443771.1 | -
FMNH2-dependent monooxygenase (ethanesulfonate) | Ethanesulfonate + Reduced FMN + O2 -> Acetaldehyde + FMN + H+ + H2O + Sulfite | cytosol | - | WP_084443771.1 | -
FMNH2-dependent monooxygenase (butanesulfonate) | Butanesulfonate + Reduced FMN + O2 -> Butanal + FMN + H+ + H2O + Sulfite | cytosol | 1.14.14.5 | WP_084443771.1 | -
FMNH2-dependent monooxygenase (sulfoacetate) | Reduced FMN + O2 + Sulfoacetate -> FMN + Glyoxylate + H+ + H2O + Sulfite | cytosol | - | WP_084443771.1 | -
Iron (Fe+2) transport out via proton antiport (periplasm) | Fe2+ [cytosol] + H+ [periplasm] -> H+ [cytosol] + Fe2+ [periplasm] | several | - | WP_084444221.1 | -
Magnesium (Mg+2) ABC transporter (ubtake, periplasm) | ATP [cytosol] + H2O [cytosol] + Magnesium [periplasm] -> ADP [cytosol] + H+ [cytosol] + Magnesium [cytosol] + Phosphate [cytosol] | several | 3.6.3.2 | WP_084443810.1 | -
Manganese (Mn+2) transport out via proton antiport (periplasm) | Mn2+ [cytosol] + H+ [periplasm] -> H+ [cytosol] + Mn2+ [periplasm] | several | - | WP_084443840.1 or WP_084444221.1 | -
Sodium proton antiporter (H:NA is 2) (periplasm) | Sodium [cytosol] + 2 H+ [periplasm] -> 2 H+ [cytosol] + Sodium [periplasm] | several | - | WP_084446726.1 | -
Sodium transport out via proton antiport (cytoplasm to periplasm) | Sodium [cytosol] + H+ [periplasm] -> H+ [cytosol] + Sodium [periplasm] | several | - | WP_084446670.1 or WP_084446725.1 or WP_084446844.1 | -
Ammonia reversible transport (periplasm) | Ammonium [periplasm] <-> Ammonium [cytosol] | several | - | none (spontaneous) | -
Nitrate transport in via nitrite antiport (periplasm) | Nitrite [cytosol] + Nitrate [periplasm] -> Nitrate [cytosol] + Nitrite [periplasm] | several | - | - | -
O2 transport via diffusion (periplasm) | O2 [periplasm] <-> O2 [cytosol] | several | - | none (spontaneous) | -
Phosphate reversible transport via symport (periplasm) | H+ [periplasm] + Phosphate [periplasm] <-> H+ [cytosol] + Phosphate [cytosol] | several | - | WP_084443506.1 | -
Sulfate transport in via proton symport (periplasm to cytoplasm) | H+ [periplasm] + Sulfate [periplasm] -> H+ [cytosol] + Sulfate [cytosol] | several | - | - | -
Zinc (Zn+2) ABC transporter, efflux (periplasm) | ATP [cytosol] + H2O [cytosol] + Zinc [cytosol] -> ADP [cytosol] + H+ [cytosol] + Phosphate [cytosol] + Zinc [periplasm] | several | 3.6.3.5 | WP_084447350.1 or WP_084447682.1 | -
Zinc (Zn+2) transport out via proton antiport (periplasm) | Zinc [cytosol] + H+ [periplasm] -> H+ [cytosol] + Zinc [periplasm] | several | - | WP_084443840.1 or WP_084444221.1 | -
Cadmium (Cd+2) ABC transporter (periplasm) | ATP [cytosol] + Cadmium [cytosol] + H2O [cytosol] -> ADP [cytosol] + H+ [cytosol] + Phosphate [cytosol] + Cadmium [periplasm] | several | 3.6.3.46 | WP_084447350.1 | -
Cadmium (+2) transport in via permease (no H+) | Cadmium [periplasm] -> Cadmium [cytosol] | several | - | - | -
Cadmium (Cd+2) transport out via proton antiport (periplasm) | Cadmium [cytosol] + H+ [periplasm] -> H+ [cytosol] + Cadmium [periplasm] | several | - | WP_084443840.1 or WP_084444221.1 | -
Potassium transport in via proton symport (periplasm) | H+ [periplasm] + Potassium [periplasm] -> H+ [cytosol] + Potassium [cytosol] | several | - | WP_084447540.1 or WP_084447590.1 | -
Potassium transport out via proton antiport (periplasm) | Potassium [cytosol] + H+ [periplasm] -> H+ [cytosol] + Potassium [periplasm] | several | - | WP_084444815.1 or WP_084446844.1 | -
Nickle (Ni+2) ABC transporter (periplasm) | ATP [cytosol] + H2O [cytosol] + Nickel [cytosol] -> ADP [cytosol] + H+ [cytosol] + Phosphate [cytosol] + Nickel [periplasm] | several | 3.6.3.24 | WP_084447350.1 | -
Nickel (+2) transport in via permease (no H+) | Nickel [periplasm] -> Nickel [cytosol] | several | - | - | -
Nickle (Ni+2) transport out via proton antiport (periplasm) | Nickel [cytosol] + H+ [periplasm] -> H+ [cytosol] + Nickel [periplasm] | several | - | WP_084443840.1 or WP_084444221.1 | -

Subsystem: Inorganic Ion Transport and Metabolism